Valine, leucine and isoleucine degradation - Enterococcus mundtii
KEGG pathway emu00280
Organism: Enterococcus mundtii (Prokaryotes > Bacteria > Bacilli > Enterococcus)
Projected from a reference pathway through KEGG orthologs, so not all of it need apply to this organism.
Class: Metabolism > Amino acid metabolism

[Reactions]
* L-Leucine <=> 4-Methyl-2-oxopentanoate. L-Leucine + 2-Oxoglutarate <=> 4-Methyl-2-oxopentanoate + L-Glutamate (R01090, EC 2.6.1.42). Catalysed by branched-chain amino acid aminotransferase: EMQU_1259.
* Enzyme N6-(dihydrolipoyl)lysine => Enzyme N6-(lipoyl)lysine. Enzyme N6-(dihydrolipoyl)lysine + NAD+ <=> Enzyme N6-(lipoyl)lysine + NADH + H+ (R07618, EC 1.8.1.4). Catalysed by dihydrolipoyl dehydrogenase: EMQU_1182.
* Acetyl-CoA <=> Acetoacetyl-CoA. 2 Acetyl-CoA <=> CoA + Acetoacetyl-CoA (R00238, EC 2.3.1.9). Catalysed by acetyl-CoA C-acetyltransferase: EMQU_1045.
* Acetyl-CoA + Acetoacetyl-CoA => (S)-3-Hydroxy-3-methylglutaryl-CoA. (S)-3-Hydroxy-3-methylglutaryl-CoA + CoA <=> Acetyl-CoA + H2O + Acetoacetyl-CoA (R01978, EC 2.3.3.10). Catalysed by hydroxymethylglutaryl-CoA synthase: EMQU_1043.
* (S)-3-Hydroxyisobutyrate <=> (S)-Methylmalonate semialdehyde. (S)-3-Hydroxyisobutyrate + NAD+ <=> (S)-Methylmalonate semialdehyde + NADH + H+ (R05066, EC 1.1.1.31). Catalysed by 3-hydroxyisobutyrate dehydrogenase: glxR (EMQU_0958).
* (S)-Methylmalonate semialdehyde => Methylmalonate. (S)-Methylmalonate semialdehyde + NAD+ + H2O <=> Methylmalonate + NADH + H+ (R03869, EC 1.2.1.3). Catalysed by aldehyde dehydrogenase (NAD+): EMQU_0481.
* L-Valine <=> 3-Methyl-2-oxobutanoic acid. L-Valine + 2-Oxoglutarate <=> 3-Methyl-2-oxobutanoic acid + L-Glutamate (R01214, EC 2.6.1.42). Catalysed by branched-chain amino acid aminotransferase: EMQU_1259.
* L-Isoleucine <=> (S)-3-Methyl-2-oxopentanoic acid. L-Isoleucine + 2-Oxoglutarate <=> (S)-3-Methyl-2-oxopentanoic acid + L-Glutamate (R02199, EC 2.6.1.42). Catalysed by branched-chain amino acid aminotransferase: EMQU_1259.
